# Galactose metabolism - Enterobacter kobei ENHKU01
KEGG pathway eno00052
Organism: Enterobacter kobei ENHKU01 (Prokaryotes > Bacteria > Enterobacteria > Enterobacter)
The steps and any description are KEGG's general ones. This genome's genes are matched to them by orthology.
Class: Metabolism > Carbohydrate metabolism

Galactose degradation, Leloir pathway, galactose => alpha-D-glucose-1P (module M00632, complete in this genome)
(1) D-Galactose <=> alpha-D-Galactose (R10619, EC 5.1.3.3). Catalysed by aldose 1-epimerase: galM (ECENHK_06735).
(2) alpha-D-Galactose => alpha-D-Galactose 1-phosphate. ATP + alpha-D-Galactose <=> ADP + alpha-D-Galactose 1-phosphate (R01092, EC 2.7.1.6). Catalysed by galactokinase: ECENHK_06740.
(3) alpha-D-Galactose 1-phosphate + UDP-glucose <=> UDP-alpha-D-galactose + D-Glucose 1-phosphate. UDP-glucose + alpha-D-Galactose 1-phosphate <=> D-Glucose 1-phosphate + UDP-alpha-D-galactose (R00955, EC 2.7.7.12). Catalysed by UDPglucose--hexose-1-phosphate uridylyltransferase: ECENHK_06745.
(4) UDP-alpha-D-galactose <=> UDP-glucose. UDP-glucose <=> UDP-alpha-D-galactose (R00291, EC 5.1.3.2). Catalysed by UDP-glucose 4-epimerase: ECENHK_06750.

Galactonate degradation, De Ley-Doudoroff pathway, galactonate => glycerate-3P (module M00552, complete in this genome)
(1) D-Galactonate => 2-Dehydro-3-deoxy-D-galactonate. D-Galactonate <=> 2-Dehydro-3-deoxy-D-galactonate + H2O (R03033, EC 4.2.1.6). Catalysed by galactonate dehydratase: ECENHK_00290.
(2) 2-Dehydro-3-deoxy-D-galactonate => 2-Dehydro-3-deoxy-6-phospho-D-galactonate. ATP + 2-Dehydro-3-deoxy-D-galactonate <=> ADP + 2-Dehydro-3-deoxy-6-phospho-D-galactonate (R03387, EC 2.7.1.58). Catalysed by 2-dehydro-3-deoxygalactonokinase: ECENHK_00280.
(3) 2-Dehydro-3-deoxy-6-phospho-D-galactonate => D-Glyceraldehyde 3-phosphate. 2-Dehydro-3-deoxy-6-phospho-D-galactonate <=> Pyruvate + D-Glyceraldehyde 3-phosphate (R01064, EC 4.1.2.21). Catalysed by 2-dehydro-3-deoxyphosphogalactonate aldolase: ECENHK_00285.
(4) D-Glyceraldehyde 3-phosphate => 3-Phospho-D-glyceroyl phosphate. D-Glyceraldehyde 3-phosphate + Orthophosphate + NAD+ <=> 3-Phospho-D-glyceroyl phosphate + NADH + H+ (R01061, EC 1.2.1.12). Catalysed by glyceraldehyde 3-phosphate dehydrogenase (phosphorylating): gapA (ECENHK_08900), ECENHK_10660, ECENHK_13285.
(5) 3-Phospho-D-glyceroyl phosphate => 3-Phospho-D-glycerate. ATP + 3-Phospho-D-glycerate <=> ADP + 3-Phospho-D-glyceroyl phosphate (R01512, EC 2.7.2.3). Catalysed by phosphoglycerate kinase: pgk (ECENHK_18390).

Further reactions
D-Tagatose 6-phosphate <=> D-Tagatose 1,6-bisphosphate. D-Tagatose 6-phosphate + ATP <=> D-Tagatose 1,6-bisphosphate + ADP (R03236, EC 2.7.1.11). Catalysed by 6-phosphofructokinase 1: ECENHK_21720; 6-phosphofructokinase 2: ECENHK_09130.
D-Tagatose 1,6-bisphosphate <=> Glycerone phosphate + D-Glyceraldehyde 3-phosphate (R01069, EC 4.1.2.40). Catalysed by tagatose 1,6-diphosphate aldolase GatY/KbaY: gatY (ECENHK_19420); D-tagatose-1,6-bisphosphate aldolase subunit GatZ/KbaZ: ECENHK_19425.
D-Tagatose 6-phosphate <=> D-Tagatose 1,6-bisphosphate. CTP + D-Tagatose 6-phosphate <=> CDP + D-Tagatose 1,6-bisphosphate (R03237, EC 2.7.1.11). Catalysed by 6-phosphofructokinase 1: ECENHK_21720; 6-phosphofructokinase 2: ECENHK_09130.
D-Tagatose 6-phosphate <=> D-Tagatose 1,6-bisphosphate. UTP + D-Tagatose 6-phosphate <=> UDP + D-Tagatose 1,6-bisphosphate (R03238, EC 2.7.1.11). Catalysed by 6-phosphofructokinase 1: ECENHK_21720; 6-phosphofructokinase 2: ECENHK_09130.
D-Tagatose 6-phosphate <=> D-Tagatose 1,6-bisphosphate. ITP + D-Tagatose 6-phosphate <=> IDP + D-Tagatose 1,6-bisphosphate (R03239, EC 2.7.1.11). Catalysed by 6-phosphofructokinase 1: ECENHK_21720; 6-phosphofructokinase 2: ECENHK_09130.
Galactitol => Galactitol 1-phosphate. Galactitol + Protein N(pi)-phospho-L-histidine <=> Galactitol 1-phosphate + Protein histidine (R05570, EC 2.7.1.200). Catalysed by galactitol PTS system EIIA component: ECENHK_19430; galactitol PTS system EIIB component: ECENHK_19435; galactitol PTS system EIIC component: ECENHK_02720, gatC (ECENHK_19440).
Galactitol 1-phosphate => D-Tagatose 6-phosphate. Galactitol 1-phosphate + NAD+ <=> D-Tagatose 6-phosphate + NADH + H+ (R05571, EC 1.1.1.251). Catalysed by galactitol-1-phosphate 5-dehydrogenase: ECENHK_19445.
D-Galactose <=> D-Tagatose (R13545, EC 5.3.1.4). Catalysed by L-arabinose isomerase: ECENHK_03670.
Lactose => alpha-D-Glucose + D-Galactose. Lactose + H2O <=> alpha-D-Glucose + D-Galactose (R01678, EC 3.2.1.23). Catalysed by beta-galactosidase: lacZ (ECENHK_05265).
alpha-D-Glucose <=> alpha-D-Glucose 6-phosphate. ATP + alpha-D-Glucose <=> ADP + alpha-D-Glucose 6-phosphate (R01786, EC 2.7.1.2). Catalysed by glucokinase: glk (ECENHK_15920).
Galactan => D-Galactose. Galactan + H2O <=> D-Galactose + Galactan (R01105, EC 3.2.1.23). Catalysed by beta-galactosidase: lacZ.
alpha-D-Galactosyl-(1->3)-1D-myo-inositol <=> D-Galactose + myo-Inositol. alpha-D-Galactosyl-(1->3)-1D-myo-inositol + H2O <=> myo-Inositol + D-Galactose (R01194, EC 3.2.1.22). Catalysed by alpha-galactosidase: ECENHK_21800.
Raffinose => Sucrose. Raffinose + H2O <=> D-Galactose + Sucrose (R01103, EC 3.2.1.22). Catalysed by alpha-galactosidase: ECENHK_21800.
Sucrose => D-Glucose + D-Fructose. Sucrose + H2O <=> D-Fructose + D-Glucose (R00801, EC 3.2.1.20, 3.2.1.26). Catalysed by alpha-glucosidase: ECENHK_04955, ECENHK_07110; beta-fructofuranosidase: ECENHK_11295, ECENHK_14845.
Raffinose => Melibiose. Raffinose + H2O <=> Melibiose + D-Fructose (R02410, EC 3.2.1.26). Catalysed by beta-fructofuranosidase: ECENHK_11295, ECENHK_14845.
Melibiose => D-Galactose + D-Glucose. Melibiose + H2O <=> D-Galactose + D-Glucose (R01101, EC 3.2.1.22). Catalysed by alpha-galactosidase: ECENHK_21800.
Stachyose => D-Galactose + Raffinose. Stachyose + H2O <=> Raffinose + D-Galactose (R03634, EC 3.2.1.22). Catalysed by alpha-galactosidase: ECENHK_21800.
Stachyose => D-Gal alpha 1->6D-Gal alpha 1->6D-Glucose. Stachyose + H2O <=> D-Gal alpha 1->6D-Gal alpha 1->6D-Glucose + D-Fructose (R03635, EC 3.2.1.26). Catalysed by beta-fructofuranosidase: ECENHK_11295, ECENHK_14845.
D-Gal alpha 1->6D-Gal alpha 1->6D-Glucose => Melibiose + D-Galactose. D-Gal alpha 1->6D-Gal alpha 1->6D-Glucose + H2O <=> D-Galactose + Melibiose (R05549, EC 3.2.1.22). Catalysed by alpha-galactosidase: ECENHK_21800.
D-Glucose 1-phosphate <=> UDP-glucose. UTP + D-Glucose 1-phosphate <=> Diphosphate + UDP-glucose (R00289, EC 2.7.7.9). Catalysed by UTP--glucose-1-phosphate uridylyltransferase: ECENHK_12825, ECENHK_14630.
D-Glucose 1-phosphate <=> alpha-D-Glucose 6-phosphate (R00959, EC 5.4.2.2). Catalysed by phosphoglucomutase: ECENHK_06500.
3-beta-D-Galactosyl-sn-glycerol <=> Glycerol + D-Galactose. 3-beta-D-Galactosyl-sn-glycerol + H2O <=> D-Galactose + Glycerol (R01104, EC 3.2.1.22). Catalysed by alpha-galactosidase: ECENHK_21800.
Epimelibiose <=> D-Mannose + D-Galactose. Epimelibiose + H2O <=> D-Mannose + D-Galactose (R01329, EC 3.2.1.22). Catalysed by alpha-galactosidase: ECENHK_21800.
Melibiitol <=> D-Sorbitol + D-Galactose. Melibiitol + H2O <=> D-Sorbitol + D-Galactose (R02926, EC 3.2.1.22). Catalysed by alpha-galactosidase: ECENHK_21800.

Compounds on the reference map, across all species
UDP-glucose; D-Glucose; UDP-alpha-D-galactose; D-Fructose 6-phosphate; Sucrose; D-Fructose; D-Glucose 1-phosphate; Glycerone phosphate; Glycerol; D-Glyceraldehyde 3-phosphate; D-Galactose; myo-Inositol; D-Mannose; Lactose; alpha-D-Glucose; alpha-D-Galactose 1-phosphate; Raffinose; D-Glyceraldehyde; alpha-D-Glucose 6-phosphate; D-Sorbitol; D-Tagatose; D-Galactonate; alpha-D-Galactose; D-Tagatose 6-phosphate; D-Galactose 6-phosphate; N-Acetyl-D-galactosamine; 2-Dehydro-3-deoxy-D-galactonate; alpha-D-Galactosyl-(1->3)-1D-myo-inositol; 2-Dehydro-3-deoxy-6-phospho-D-galactonate; Stachyose; Galactitol; D-Galactosamine; D-Galactono-1,5-lactone; D-Galactono-1,4-lactone; UDP-alpha-D-galactofuranose; D-Tagatose 1,6-bisphosphate; Lactose 6'-phosphate; Melibiitol; Epimelibiose; 3-beta-D-Galactosyl-sn-glycerol; Melibiose; D-Gal alpha 1->6D-Gal alpha 1->6D-Glucose; Galactan; Galactitol 1-phosphate; N-Acetyl-D-galactosamine 6-phosphate; D-Galactosamine 6-phosphate

Modules complete in this genome
Galactonate degradation, De Ley-Doudoroff pathway, galactonate => glycerate-3P (M00552)
Galactose degradation, Leloir pathway, galactose => alpha-D-glucose-1P (M00632)
UDP-Gal biosynthesis, Gal => UDP-Gal (M00554)

Related pathways
Glycolysis / Gluconeogenesis; Pentose phosphate pathway; Pentose and glucuronate interconversions; Fructose and mannose metabolism; Amino sugar and nucleotide sugar metabolism
